# Lipid metabolism > phytosterol biosynthesis > phytosterol homeostasis > regulatory protein (HISE1)

Organism: Cucumis sativus L.
Source: MapMan bin assignment (PLAZA 5.0)

Genes assigned to this bin (1):
- CsaV3_3G019120

Identifier: 5.5.5.1
Parent bin: Lipid metabolism > phytosterol biosynthesis > phytosterol homeostasis
